One subsystem of Gut microbiome atlas model msp_1157, a genome-scale metabolic model of unclassified RF39 Mollicutes (metagenomic species pangenome msp_1157): 8 reactions.
The model file names no subsystems; reactions are grouped by the subsystem or pathway that their identifiers have in BiGG, VMH, KEGG or MetaCyc, so a group may be only a fragment of its pathway.

- ATP + Toxopyrimidine -> ADP + 4-Amino-5-phosphomethyl-2-methylpyrimidine in the cytosol. ATP:4-amino-5-hydroxymethyl-2-methylpyrimidine 5-phosphotransferase (EC 2.7.1.49), no gene assigned.
- ATP + 4-Amino-5-phosphomethyl-2-methylpyrimidine <-> ADP + 4-Amino-2-methyl-5-diphosphomethylpyrimidine in the cytosol. ATP:4-amino-2-methyl-5-phosphomethylpyrimidine phosphotransferase (EC 2.7.4.7), no gene assigned.
- H+ + 4-Methyl-5--2-phosphoethyl-thiazole + 4-Amino-2-methyl-5-diphosphomethylpyrimidine <-> PPi + Thiamine phosphate in the cytosol. 2-Methyl-4-amino-5-hydroxymethylpyrimidine-diphosphate:4-methyl-5- (EC 2.5.1.3), no gene assigned.
- H2O + Thiamine phosphate -> Phosphate + H+ + Thiamin in the cytosol. thiamin phosphatase, extracellular (EC 3.1.3.-, 3.1.3.2), no gene assigned.
- ATP + Thiamin -> AMP + TPP in the cytosol. ATP:thiamin pyrophosphotransferase (EC 2.7.6.2), no gene assigned.
- H2O + TPP -> Phosphate + H+ + Thiamine phosphate in the cytosol. Thiamin diphosphate phosphohydrolase (EC 3.6.1.15), no gene assigned.
- Pyruvate + H+ + Glyceraldehyde3-phosphate -> CO2 + 1-deoxy-D-xylulose5-phosphate in the cytosol. 1-Deoxy-D-xylulose-5-phosphate pyruvate-lyase (carboxylating) (EC 2.2.1.7), no gene assigned.
- L-Cysteine + C15811 <-> L-Alanine + C15812 in the cytosol. L-cysteine:[ThiI] sulfurtransferase (EC 2.8.1.7), no gene assigned.

Subsystem: Thiamine metabolism